Pathway: Lysine biosynthesis - Treponema succinifaciens
KEGG pathway tsu00300
Organism: Treponema succinifaciens (Prokaryotes > Bacteria > Spirochaetota > Treponema)
Genes are placed on KEGG's reference pathway by orthology. The organism may not use every step.
Class: Metabolism > Amino acid metabolism

Lysine biosynthesis, succinyl-DAP pathway, aspartate => lysine (module M00016, partly present)
1) L-Aspartate => 4-Phospho-L-aspartate. ATP + L-Aspartate <=> ADP + 4-Phospho-L-aspartate (R00480, EC 2.7.2.4). Catalysed by aspartate kinase: Tresu_2068; bifunctional aspartokinase / homoserine dehydrogenase 1: Tresu_0383.
2) 4-Phospho-L-aspartate => L-Aspartate 4-semialdehyde. L-Aspartate 4-semialdehyde + Orthophosphate + NADP+ <=> 4-Phospho-L-aspartate + NADPH + H+ (R02291, EC 1.2.1.11). Catalysed by aspartate-semialdehyde dehydrogenase: Tresu_0387.
3) L-Aspartate 4-semialdehyde => (2S,4S)-4-Hydroxy-2,3,4,5-tetrahydrodipicolinate. L-Aspartate 4-semialdehyde + Pyruvate <=> (2S,4S)-4-Hydroxy-2,3,4,5-tetrahydrodipicolinate + H2O (R10147, EC 4.3.3.7). Catalysed by 4-hydroxy-tetrahydrodipicolinate synthase: Tresu_0388.
4) (2S,4S)-4-Hydroxy-2,3,4,5-tetrahydrodipicolinate => 2,3,4,5-Tetrahydrodipicolinate. 2,3,4,5-Tetrahydrodipicolinate + NAD+ + H2O <=> (2S,4S)-4-Hydroxy-2,3,4,5-tetrahydrodipicolinate + NADH + H+ (R04198, EC 1.17.1.8). Catalysed by 4-hydroxy-tetrahydrodipicolinate reductase: Tresu_2067. Alternatively: 2,3,4,5-Tetrahydrodipicolinate + NADP+ + H2O <=> (2S,4S)-4-Hydroxy-2,3,4,5-tetrahydrodipicolinate + NADPH + H+ (R04199, EC 1.17.1.8). Catalysed by 4-hydroxy-tetrahydrodipicolinate reductase: Tresu_2067.
5) 2,3,4,5-Tetrahydrodipicolinate => N-Succinyl-2-L-amino-6-oxoheptanedioate. Reaction R04365. No gene is listed for this step.
6) N-Succinyl-2-L-amino-6-oxoheptanedioate <=> N-Succinyl-LL-2,6-diaminoheptanedioate. N-Succinyl-LL-2,6-diaminoheptanedioate + 2-Oxoglutarate <=> N-Succinyl-2-L-amino-6-oxoheptanedioate + L-Glutamate (R04475, EC 2.6.1.17). Catalysed by acetylornithine/N-succinyldiaminopimelate aminotransferase: Tresu_0965.
7) N-Succinyl-LL-2,6-diaminoheptanedioate => LL-2,6-Diaminoheptanedioate. N-Succinyl-LL-2,6-diaminoheptanedioate + H2O <=> Succinate + LL-2,6-Diaminoheptanedioate (R02734, EC 3.5.1.18). Catalysed by succinyl-diaminopimelate desuccinylase: Tresu_0913.
8) LL-2,6-Diaminoheptanedioate <=> meso-2,6-Diaminoheptanedioate. Reaction R02735. No gene is listed for this step.
9) meso-2,6-Diaminoheptanedioate => L-Lysine. meso-2,6-Diaminoheptanedioate <=> L-Lysine + CO2 (R00451, EC 4.1.1.20). Catalysed by diaminopimelate decarboxylase: Tresu_0833.

Further reactions
* 2,3,4,5-Tetrahydrodipicolinate <=> LL-2,6-Diaminoheptanedioate. LL-2,6-Diaminoheptanedioate + 2-Oxoglutarate <=> 2,3,4,5-Tetrahydrodipicolinate + L-Glutamate + H2O (R07613, EC 2.6.1.83). Catalysed by LL-diaminopimelate aminotransferase: Tresu_0418.
* meso-2,6-Diaminoheptanedioate => UDP-N-acetylmuramoyl-L-alanyl-gamma-D-glutamyl-meso-2,6-diaminopimelate. ATP + UDP-N-acetylmuramoyl-L-alanyl-D-glutamate + meso-2,6-Diaminoheptanedioate <=> ADP + Orthophosphate + UDP-N-acetylmuramoyl-L-alanyl-gamma-D-glutamyl-meso-2,6-diaminopimelate (R02788, EC 6.3.2.13). Catalysed by UDP-N-acetylmuramoyl-L-alanyl-D-glutamate--2,6-diaminopimelate ligase: Tresu_0477.
* UDP-N-acetylmuramoyl-L-alanyl-gamma-D-glutamyl-meso-2,6-diaminopimelate => UDP-N-acetylmuramoyl-L-alanyl-D-glutamyl-6-carboxy-L-lysyl-D-alanyl-D-alanine. ATP + UDP-N-acetylmuramoyl-L-alanyl-gamma-D-glutamyl-meso-2,6-diaminopimelate + D-Alanyl-D-alanine <=> ADP + Orthophosphate + UDP-N-acetylmuramoyl-L-alanyl-D-glutamyl-6-carboxy-L-lysyl-D-alanyl-D-alanine (R04617, EC 6.3.2.10). Catalysed by UDP-N-acetylmuramoyl-tripeptide--D-alanyl-D-alanine ligase: Tresu_1596.
* L-Homoserine <=> L-Aspartate 4-semialdehyde. L-Homoserine + NAD+ <=> L-Aspartate 4-semialdehyde + NADH + H+ (R01773, EC 1.1.1.3). Catalysed by bifunctional aspartokinase / homoserine dehydrogenase 1: Tresu_0383.
* L-Homoserine <=> L-Aspartate 4-semialdehyde. L-Homoserine + NADP+ <=> L-Aspartate 4-semialdehyde + NADPH + H+ (R01775, EC 1.1.1.3). Catalysed by bifunctional aspartokinase / homoserine dehydrogenase 1: Tresu_0383.
